EMBL GEMs Curvibacter lanceolatus ATCC 14669: Amino acids and related molecules
Organism: Curvibacter lanceolatus ATCC 14669
7 reactions and 2 genes.
The model file names no subsystems; reactions are grouped by the subsystem or pathway that their identifiers have in BiGG, VMH, KEGG or MetaCyc, so a group may be only a fragment of its pathway.

- L-Arginine + H2O => Urea + L Ornithine in the cytosol. Arginase (EC 3.5.3.1), encoded by WP_019574075.1.
- 2-Oxoglutarate + L Ornithine => L-Glutamate + L-Glutamate 5-semialdehyde in the cytosol. Ornithine transaminase (EC 2.6.1.13), no gene assigned.
- D-Alanyl-D-alanine + H2O => 2 D-Alanine in the extracellular space. D alanyl aminopeptidase (EC 3.4.13.22), encoded by WP_019575748.1.
- Coenzyme A + Nicotinamide adenine dinucleotide + S Methylmalonate semialdehyde => CO2 + Nicotinamide adenine dinucleotide - reduced + Propanoyl-CoA in the cytosol. Methylmalonate semialdehyde dehydrogenase  acylating, no gene assigned.
- H2O + S-Ribosyl-L-homocysteine => L-Homocysteine + D-Ribose in the cytosol. 5 deoxyribos 5 ylhomocysteinase (EC 4.4.1.21), no gene assigned.
- L-Cysteate => CO2 + Taurine in the cytosol. Sulfinoalanine decarboxylase (EC 4.1.1.15, 4.1.1.29), no gene assigned.
- O-Succinyl-L-homoserine + Methanethiol => H+ + L-Methionine + Succinate in the cytosol. O succinylhomoserine lyase  methanethiol (EC 4.2.99.9), no gene assigned.